Target: Rbm43
Organism: Mus musculus (translated from human by orthology)
Identifier: Q99J64
Protein name: RNA-binding protein 43

Regulation collected from pathway and interaction resources:
- Ar (Androgen receptor) regulates transcription of Rbm43 [HTRIdb; PMID 20610535]